Organism: Quercus lobata

Inferred computationally, by protein orthology, from the curated rice pathway; names of forms and residue numbers follow that pathway's proteins.

Steps:

Step 1. trans->(E)-beta-caryophyllene+diphosphate
Inputs: FAPP
Outputs: PPi + (E)-beta-caryophyllene
Location: plastid stroma
Catalysed by: LOC115983925, carbon-oxygen lyase activity, acting on phosphates (EC 4.2.3)
Where:
  FAPP = 2-trans,6-trans-farnesyl diphosphate(3-)
  (E)-beta-caryophyllene = (-)-beta-caryophyllene

Participating genes (1): LOC115983925

These steps make up the pathway: Oleoresin sesquiterpene volatiles biosynthesis
Plant Reactome R-QLO-1119328; GO: sesquiterpene biosynthetic process (GO:0051762)

Part of: Secondary metabolism